L-valine biosynthesis in Candidatus Uzinura diaspidicola str. ASNER

Class: Amino-acid biosynthesis. Proteins placed by automatic annotation (unreviewed entries).

Sub-pathway: L-valine from pyruvate
Step 1 of 4: acetolactate synthase (EC 2.2.1.6). Genes: ilvB (ASNER_240, L7VN63)
  2 pyruvate + H(+) = (2S)-2-acetolactate + CO2 [RHEA:25249]
Step 3 of 4: dihydroxy-acid dehydratase (EC 4.2.1.9). Genes: ilvD (ASNER_239, L7VJU5)
  (2R)-2,3-dihydroxy-3-methylbutanoate = 3-methyl-2-oxobutanoate + H2O [RHEA:24809]
  (2R,3R)-2,3-dihydroxy-3-methylpentanoate = (S)-3-methyl-2-oxopentanoate + H2O [RHEA:27694]

Not placed at a step:
Other members. Genes: ilvC (ASNER_241, L7VK02)
